# Glyoxylate and dicarboxylate metabolism - Frateuria aurantia
KEGG pathway fau00630
Organism: Frateuria aurantia (Prokaryotes > Bacteria > other Gammaproteobacteria > Frateuria)
Projected from a reference pathway through KEGG orthologs, so not all of it need apply to this organism.
Class: Metabolism > Carbohydrate metabolism

## Glyoxylate cycle (module M00012, complete in this genome)
1. Acetyl-CoA + Oxaloacetate <=> Citrate. Citrate + CoA <=> Acetyl-CoA + H2O + Oxaloacetate (R00351, EC 2.3.3.1). Catalysed by citrate synthase: Fraau_2785.
2. Citrate <=> cis-Aconitate. Citrate <=> cis-Aconitate + H2O (R01325, EC 4.2.1.3). Catalysed by aconitate hydratase 2 / 2-methylisocitrate dehydratase: Fraau_2377; aconitate hydratase A / 2-methylisocitrate dehydratase: Fraau_2378.
3. cis-Aconitate <=> Isocitrate. Isocitrate <=> cis-Aconitate + H2O (R01900, EC 4.2.1.3). Catalysed by aconitate hydratase 2 / 2-methylisocitrate dehydratase: Fraau_2377; aconitate hydratase A / 2-methylisocitrate dehydratase: Fraau_2378.
4. Isocitrate => Glyoxylate. Isocitrate <=> Succinate + Glyoxylate (R00479, EC 4.1.3.1). Catalysed by isocitrate/methylisocitrate lyase: Fraau_0095.
5. Acetyl-CoA + Glyoxylate => (S)-Malate. Reaction R00472 or R00473 then R10612. No gene is listed for this step.
6. (S)-Malate <=> Oxaloacetate. (S)-Malate + NAD+ <=> Oxaloacetate + NADH + H+ (R00342, EC 1.1.1.37). Catalysed by malate dehydrogenase: Fraau_1156.

## Further reactions
- Acetyl-CoA => Acetoacetyl-CoA. 2 Acetyl-CoA <=> CoA + Acetoacetyl-CoA (R00238, EC 2.3.1.9). Catalysed by acetyl-CoA C-acetyltransferase: Fraau_0834, Fraau_2225.
- Acetoacetyl-CoA => (R)-3-Hydroxybutanoyl-CoA. (R)-3-Hydroxybutanoyl-CoA + NADP+ <=> Acetoacetyl-CoA + NADPH + H+ (R01977, EC 1.1.1.36). Catalysed by acetoacetyl-CoA reductase: Fraau_0742.
- 2-Phosphoglycolate => Glycolate. 2-Phosphoglycolate + H2O <=> Glycolate + Orthophosphate (R01334, EC 3.1.3.18). Catalysed by phosphoglycolate phosphatase: Fraau_2337.
- Hydrogen peroxide => Oxygen. 2 Hydrogen peroxide <=> Oxygen + 2 H2O (R00009, EC 1.11.1.6). Catalysed by catalase: Fraau_0533.
- Glycine => L-Serine. 5,10-Methylenetetrahydrofolate + Glycine + H2O <=> Tetrahydrofolate + L-Serine (R00945, EC 2.1.2.1). Catalysed by glycine hydroxymethyltransferase: Fraau_0446.
- Hydroxypyruvate => D-Glycerate. D-Glycerate + NAD+ <=> Hydroxypyruvate + NADH + H+ (R01388, EC 1.1.1.81). Catalysed by glyoxylate/hydroxypyruvate/2-ketogluconate reductase: Fraau_0910.
- Hydroxypyruvate => D-Glycerate. D-Glycerate + NADP+ <=> Hydroxypyruvate + NADPH + H+ (R01392, EC 1.1.1.79, 1.1.1.81). Catalysed by glyoxylate/hydroxypyruvate/2-ketogluconate reductase: Fraau_0910.
- D-Glycerate => 3-Phospho-D-glycerate. ATP + D-Glycerate <=> ADP + 3-Phospho-D-glycerate (R01514, EC 2.7.1.31). Catalysed by D-glycerate 3-kinase: Fraau_2911.
- Glycine => Ammonia. Glycine + Tetrahydrofolate + NAD+ <=> 5,10-Methylenetetrahydrofolate + Ammonia + CO2 + NADH + H+ (R01221, EC 1.4.1.27). Catalysed by glycine cleavage system P protein (glycine dehydrogenase) subunit 1: Fraau_2804; glycine cleavage system P protein (glycine dehydrogenase) subunit 2: Fraau_1531; dihydrolipoyl dehydrogenase: Fraau_1674, Fraau_2586, Fraau_2684; glycine cleavage system T protein (aminomethyltransferase): Fraau_2806; glycine cleavage system H protein: Fraau_2805.
- Glycolaldehyde <=> Glycolate. Glycolaldehyde + NAD+ + H2O <=> Glycolate + NADH + H+ (R01333, EC 1.2.1.21). Catalysed by lactaldehyde dehydrogenase / glycolaldehyde dehydrogenase: Fraau_0565.
- Glycolate <=> Glyoxylate. Glycolate + NADP+ <=> Glyoxylate + NADPH + H+ (R00465, EC 1.1.1.79). Catalysed by glyoxylate/hydroxypyruvate/2-ketogluconate reductase: Fraau_0910.
- L-Glutamate => L-Glutamine. ATP + L-Glutamate + Ammonia <=> ADP + Orthophosphate + L-Glutamine (R00253, EC 6.3.1.2). Catalysed by glutamine synthetase: Fraau_3258.
- D-Glycerate => 2-Phospho-D-glycerate. D-Glycerate + ATP <=> 2-Phospho-D-glycerate + ADP (R08572, EC 2.7.1.165). Catalysed by glycerate 2-kinase: Fraau_2575.
- 4-Hydroxy-2-oxoglutarate <=> Pyruvate + Glyoxylate (R00470, EC 4.1.3.42). Catalysed by 2-dehydro-3-deoxyphosphogluconate aldolase / (4S)-4-hydroxy-2-oxoglutarate aldolase: Fraau_0063.
- N-Formylderivatives => Formate. 10-Formyltetrahydrofolate + H2O <=> Formate + Tetrahydrofolate (R00944, EC 3.5.1.10). Catalysed by formyltetrahydrofolate deformylase: Fraau_2162.

## Other genes on the map
- Fraau_0096: malate synthase

## Modules complete in this genome
- Glyoxylate cycle (M00012)
- Glycine cleavage system (M00621)
